Fatty acid beta-oxidation in Mesonia algae

Class: Lipid metabolism. Proteins placed by automatic annotation (unreviewed entries).

Member: 3-hydroxyacyl-CoA dehydrogenase (EC 1.1.1.35). Genes: LX95_01874 (A0A2W7HZP5)
  a (3S)-3-hydroxyacyl-CoA + NAD(+) = a 3-oxoacyl-CoA + NADH + H(+) [RHEA:22432]
